A KEGG organism pathway
Organism: Lolium perenne (perennial ryegrass) (Eukaryotes > Plants > Monocots > Grass family)
Derived from the reference map by orthology, which does not show that the pathway is active here.

Reaction sequence 1
Step 1: CO2 + D-Ribulose 1,5-bisphosphate => 3-Phospho-D-glycerate. D-Ribulose 1,5-bisphosphate + CO2 + H2O <=> 2 3-Phospho-D-glycerate (R00024, EC 4.1.1.39). Catalysed by ribulose-bisphosphate carboxylase large chain: rbcL (5696636); ribulose-bisphosphate carboxylase small chain: 127296254, 127331103, 127331104, 127331107, 127331108, 127331180.
Step 2: 3-Phospho-D-glycerate => 3-Phospho-D-glyceroyl phosphate. ATP + 3-Phospho-D-glycerate <=> ADP + 3-Phospho-D-glyceroyl phosphate (R01512, EC 2.7.2.3). Catalysed by phosphoglycerate kinase: 127312956, 127327354, 127307961.
Step 3: 3-Phospho-D-glyceroyl phosphate => D-Glyceraldehyde 3-phosphate. D-Glyceraldehyde 3-phosphate + Orthophosphate + NAD+ <=> 3-Phospho-D-glyceroyl phosphate + NADH + H+ (R01061, EC 1.2.1.12). Catalysed by glyceraldehyde 3-phosphate dehydrogenase (phosphorylating): 127311926, 127314374, 127319165, 127307276, 127307988. Alternatively: D-Glyceraldehyde 3-phosphate + Orthophosphate + NADP+ <=> 3-Phospho-D-glyceroyl phosphate + NADPH + H+ (R01063, EC 1.2.1.13). Catalysed by glyceraldehyde-3-phosphate dehydrogenase (NADP+) (phosphorylating): 127335113, 127297220.
Step 4: D-Glyceraldehyde 3-phosphate <=> Glycerone phosphate (R01015, EC 5.3.1.1). Catalysed by triosephosphate isomerase (TIM): 127340598, 127344505, 127302636.
Step 5: D-Glyceraldehyde 3-phosphate + Glycerone phosphate => D-Fructose 1,6-bisphosphate. D-Fructose 1,6-bisphosphate <=> Glycerone phosphate + D-Glyceraldehyde 3-phosphate (R01068, EC 4.1.2.13). Catalysed by fructose-bisphosphate aldolase, class I: 127294218, 127313050, 127340810, 127299574, 127345253.
Step 6: D-Fructose 1,6-bisphosphate => D-Fructose 6-phosphate. D-Fructose 1,6-bisphosphate + H2O <=> D-Fructose 6-phosphate + Orthophosphate (R00762, EC 3.1.3.11). Catalysed by fructose-1,6-bisphosphatase I: 127311879, 127296071, 127344303, 127323477.
Step 7: D-Fructose 6-phosphate + D-Glyceraldehyde 3-phosphate <=> D-Erythrose 4-phosphate + D-Xylulose 5-phosphate (R01067, EC 2.2.1.1). Catalysed by transketolase: 127331286, 127311435.
Step 8: D-Erythrose 4-phosphate + Glycerone phosphate => Sedoheptulose 1,7-bisphosphate. Sedoheptulose 1,7-bisphosphate <=> Glycerone phosphate + D-Erythrose 4-phosphate (R01829, EC 4.1.2.13). Catalysed by fructose-bisphosphate aldolase, class I: 127294218, 127313050, 127340810, 127299574, 127345253.
Step 9: From the product of step 7: D-Erythrose 4-phosphate + D-Fructose 6-phosphate => Sedoheptulose 7-phosphate + D-Glyceraldehyde 3-phosphate. Sedoheptulose 7-phosphate + D-Glyceraldehyde 3-phosphate <=> D-Erythrose 4-phosphate + D-Fructose 6-phosphate (R08575, EC 2.2.1.2). Catalysed by transaldolase: 127314830, 127345457.
Step 10: From the product of step 8: Sedoheptulose 1,7-bisphosphate => Sedoheptulose 7-phosphate. Sedoheptulose 1,7-bisphosphate + H2O <=> Sedoheptulose 7-phosphate + Orthophosphate (R01845, EC 3.1.3.37). Catalysed by sedoheptulose-bisphosphatase: 127344426.
Step 11: Sedoheptulose 7-phosphate + D-Glyceraldehyde 3-phosphate <=> D-Ribose 5-phosphate + D-Xylulose 5-phosphate (R01641, EC 2.2.1.1). Catalysed by transketolase: 127331286, 127311435.
Step 12: D-Ribose 5-phosphate <=> D-Ribulose 5-phosphate (R01056, EC 5.3.1.6). Catalysed by ribose 5-phosphate isomerase A: 127339036, 127322051, 127306853, 127292574, 127310250.
Step 13: From the product of step 11: D-Xylulose 5-phosphate => D-Ribulose 5-phosphate. D-Ribulose 5-phosphate <=> D-Xylulose 5-phosphate (R01529, EC 5.1.3.1). Catalysed by ribulose-phosphate 3-epimerase: 127296887, 127302292.
Step 14: D-Ribulose 5-phosphate => D-Ribulose 1,5-bisphosphate. ATP + D-Ribulose 5-phosphate <=> ADP + D-Ribulose 1,5-bisphosphate (R01523, EC 2.7.1.19). Catalysed by phosphoribulokinase: 127306565.

Reaction sequence 2
Step 1: Phosphoenolpyruvate => Oxaloacetate. Orthophosphate + Oxaloacetate <=> H2O + Phosphoenolpyruvate + CO2 (R00345, EC 4.1.1.31). Catalysed by phosphoenolpyruvate carboxylase: 127313955, 127340731, 127341737, 127320969, 127343950, 127300633.
Step 2: Oxaloacetate <=> L-Aspartate. L-Aspartate + 2-Oxoglutarate <=> Oxaloacetate + L-Glutamate (R00355, EC 2.6.1.1). Catalysed by aspartate aminotransferase, cytoplasmic: 127343967; aspartate aminotransferase, mitochondrial: 127314098, 127321011.
Step 3: L-Aspartate <=> Oxaloacetate. Reaction R00355 (127343967, 127314098, 127321011), as in step 2 of reaction sequence 2.
Step 4: Oxaloacetate => (S)-Malate. (S)-Malate + NAD+ <=> Oxaloacetate + NADH + H+ (R00342, EC 1.1.1.37). Catalysed by malate dehydrogenase: 127335844, 127300519; malate dehydrogenase: 127343139, 127301695, 127326333, 127327740, 127292626.
Step 5: (S)-Malate => Pyruvate. (S)-Malate + NAD+ <=> Pyruvate + CO2 + NADH + H+ (R00214, EC 1.1.1.39). Catalysed by malate dehydrogenase (decarboxylating): 127302967, 127333761.
Step 6: Pyruvate <=> L-Alanine. L-Alanine + 2-Oxoglutarate <=> Pyruvate + L-Glutamate (R00258, EC 2.6.1.2). Catalysed by alanine transaminase: 127298141, 127301474, 127304767, 127304778, 127332663; glutamate--glyoxylate aminotransferase: 127334108.
Step 7: L-Alanine <=> Pyruvate. Reaction R00258 (127298141, 127301474, 127304767, 127304778, 127332663, 127334108), as in step 6 of reaction sequence 2.
Step 8: Pyruvate => Phosphoenolpyruvate. ATP + Pyruvate + Orthophosphate <=> AMP + Phosphoenolpyruvate + Diphosphate (R00206, EC 2.7.9.1). Catalysed by pyruvate, orthophosphate dikinase: 127314555.

Reaction sequence 3
Step 1: Phosphoenolpyruvate => Oxaloacetate. Reaction R00345 (127313955, 127340731, 127341737, 127320969, 127343950, 127300633), as in step 1 of reaction sequence 2.
Step 2: Oxaloacetate => (S)-Malate. (S)-Malate + NADP+ <=> Oxaloacetate + NADPH + H+ (R00343, EC 1.1.1.82). Catalysed by malate dehydrogenase (NADP+): 127315407.
Step 3: (S)-Malate <=> Pyruvate + CO2. (S)-Malate + NADP+ <=> Pyruvate + CO2 + NADPH + H+ (R00216, EC 1.1.1.40). Catalysed by malate dehydrogenase (oxaloacetate-decarboxylating)(NADP+): 127295266, 127341531, 127343641, 127343810.
Step 4: Pyruvate => Phosphoenolpyruvate. Reaction R00206 (127314555), as in step 8 of reaction sequence 2.

Further reactions
  Oxaloacetate => Phosphoenolpyruvate. ATP + Oxaloacetate <=> ADP + Phosphoenolpyruvate + CO2 (R00341, EC 4.1.1.49). Catalysed by phosphoenolpyruvate carboxykinase (ATP): 127296191.

Compounds on the reference map, across all species
H2O; CO2; Pyruvate; Oxaloacetate; L-Alanine; L-Aspartate; Phosphoenolpyruvate; D-Fructose 6-phosphate; Glycerone phosphate; D-Ribose 5-phosphate; D-Glyceraldehyde 3-phosphate; (S)-Malate; 3-Phospho-D-glycerate; D-Ribulose 5-phosphate; D-Xylulose 5-phosphate; 3-Phospho-D-glyceroyl phosphate; D-Erythrose 4-phosphate; D-Fructose 1,6-bisphosphate; Sedoheptulose 1,7-bisphosphate; D-Ribulose 1,5-bisphosphate; Sedoheptulose 7-phosphate

The pathway described above: Carbon fixation in photosynthetic organisms - Lolium perenne (perennial ryegrass)
KEGG pathway lper00710
Class: Metabolism > Energy metabolism

Modules complete in this genome
  C4-dicarboxylic acid cycle, phosphoenolpyruvate carboxykinase type (M00170)
  C4-dicarboxylic acid cycle, NAD - malic enzyme type (M00171)
  C4-dicarboxylic acid cycle, NADP - malic enzyme type (M00172)
  CAM (Crassulacean acid metabolism), dark (M00168)
  Reductive pentose phosphate cycle (Calvin cycle) (M00165)
  CAM (Crassulacean acid metabolism), light (M00169)

Related pathways
  Glycolysis / Gluconeogenesis; Phenylalanine, tyrosine and tryptophan biosynthesis; Glyoxylate and dicarboxylate metabolism
